Organism: Bifidobacterium lemurum. Proteins placed by automatic annotation (unreviewed entries).

Other members. Genes: BLEM_0298 (A0A261FVS3)

Pathway: L-methionine biosynthesis via salvage pathway (amino-acid biosynthesis) in Bifidobacterium lemurum.
